Pathway: RNA polymerase - Pseudomonas soli
KEGG pathway pmos03020
Organism: Pseudomonas soli (Prokaryotes > Bacteria > other Gammaproteobacteria > Pseudomonas)
Derived from the reference map by orthology, which does not show that the pathway is active here.
Only part of this genome's gene assignments is listed here.
Class: Genetic Information Processing > Transcription

Genes:
* rpoB (O165_026245): DNA-directed RNA polymerase subunit beta [K03043; EC 2.7.7.6]
